EMBL GEMs Bradyrhizobium neotropicale BR 10247: Inorganic Ion Transport and Metabolism
Organism: Bradyrhizobium neotropicale BR 10247
40 reactions and 34 genes.
The model file names no subsystems; reactions are grouped by the subsystem or pathway that their identifiers have in BiGG, VMH, KEGG or MetaCyc, so a group may be only a fragment of its pathway.

1. Calcium (Ca+2) transport out via proton antiport (periplasm)
   Calcium [cytosol] + H+ [periplasm] → H+ [cytosol] + Calcium [periplasm]
   Genes: WP_063677917.1

2. Chloride transport out via proton antiport (2:1) (periplasm)
   H+ [cytosol] + 2 Chloride [periplasm] → 2 Chloride [cytosol] + H+ [periplasm]

3. Cuprous Oxidase (Cu+1), EC 1.16.3
   4 Cu+ + 4 H+ + O2 → 4 Cu2+ + 2 H2O  (periplasm)
   Genes: WP_063682275.1

4. Copper transport in via permease (no H+)
   Cu2+ [periplasm] → Cu2+ [cytosol]

5. FMNH2-dependent monooxygenase, EC 1.14.14.5
   Reduced FMN + Isethionic acid + O2 → FMN + Glycolaldehyde + H+ + H2O + Sulfite  (cytosol)
   Genes: WP_082907736.1

6. FMNH2-dependent monooxygenase (methanesulfonate), EC 1.14.14.5
   Reduced FMN + Methanesulfonate + O2 → Formaldehyde + FMN + H+ + H2O + Sulfite  (cytosol)
   Genes: WP_082907736.1

7. FMNH2-dependent monooxygenase (ethanesulfonate)
   Ethanesulfonate + Reduced FMN + O2 → Acetaldehyde + FMN + H+ + H2O + Sulfite  (cytosol)
   Genes: WP_082907736.1

8. FMNH2-dependent monooxygenase (butanesulfonate), EC 1.14.14.5
   Butanesulfonate + Reduced FMN + O2 → Butanal + FMN + H+ + H2O + Sulfite  (cytosol)
   Genes: WP_082907736.1

9. FMNH2-dependent monooxygenase (sulfoacetate)
   Reduced FMN + O2 + Sulfoacetate → FMN + Glyoxylate + H+ + H2O + Sulfite  (cytosol)
   Genes: WP_082907736.1

10. Enterochelin transport (secretion periplasm)
   Enterochelin [periplasm] + H+ [periplasm] → H+ [cytosol] + Enterochelin [extracellular space]
   Genes: WP_063680212.1 or WP_063680312.1

11. Magnesium (+2) transport in via diffusion
   Magnesium [periplasm] → Magnesium [cytosol]
   Genes: WP_063679209.1

12. Magnesium (Mg+2) ABC transporter (ubtake, periplasm), EC 3.6.3.2
   ATP [cytosol] + H2O [cytosol] + Magnesium [periplasm] → ADP [cytosol] + H+ [cytosol] + Magnesium [cytosol] + Phosphate [cytosol]
   Genes: WP_063678184.1 or WP_063681819.1

13. Manganese (Mn+2) transport out via proton antiport (periplasm)
   Mn2+ [cytosol] + H+ [periplasm] → H+ [cytosol] + Mn2+ [periplasm]
   Genes: WP_063678087.1 or WP_063679407.1 or WP_063680690.1

14. Molybdate transport via ABC system (periplasm), EC 3.6.3.29
   ATP [cytosol] + H2O [cytosol] + Molybdate [periplasm] → ADP [cytosol] + H+ [cytosol] + Molybdate [cytosol] + Phosphate [cytosol]
   Genes: (WP_027553533.1 and WP_063678537.1 and WP_063678538.1) or (WP_063677259.1 and WP_063677305.1 and WP_063677306.1 and WP_082907807.1)

15. Nitrious oxide transport (diffusion)
   Nitrous oxide [periplasm] ⇌ Nitrous oxide [cytosol]
   Genes: none (spontaneous)

16. Sodium transport out via proton antiport (cytoplasm to periplasm)
   Sodium [cytosol] + H+ [periplasm] → H+ [cytosol] + Sodium [periplasm]
   Genes: WP_063677966.1 or WP_063678540.1 or WP_063680994.1

17. Ammonia reversible transport (periplasm)
   Ammonium [periplasm] ⇌ Ammonium [cytosol]
   Genes: WP_063681521.1 or WP_063681522.1 (can also be spontaneous)

18. Nitrate transport in via nitrite antiport (periplasm)
   Nitrite [cytosol] + Nitrate [periplasm] → Nitrate [cytosol] + Nitrite [periplasm]
   Genes: WP_063680909.1

19. NO transport (diffusion)
   Nitric oxide [periplasm] ⇌ Nitric oxide [cytosol]
   Genes: none (spontaneous)

20. O2 transport via diffusion (periplasm)
   O2 [periplasm] ⇌ O2 [cytosol]
   Genes: none (spontaneous)

21. Phosphate reversible transport via symport (periplasm)
   H+ [periplasm] + Phosphate [periplasm] ⇌ H+ [cytosol] + Phosphate [cytosol]
   Genes: WP_063677654.1 or WP_063680745.1

22. Phosphate transport via ABC system (uptake, periplasm), EC 3.6.3.27
   ATP [cytosol] + H2O [cytosol] + Phosphate [periplasm] → ADP [cytosol] + H+ [cytosol] + 2 Phosphate [cytosol]
   Genes: WP_027549768.1 and WP_027549769.1 and WP_035683561.1 and WP_063680212.1

23. Salmochelin S4 Fe III transport via ABC system periplasm
   ATP [cytosol] + H2O [cytosol] + Salmochelin-S4-Fe-III [periplasm] → ADP [cytosol] + H+ [cytosol] + Phosphate [cytosol] + Salmochelin-S4-Fe-III [cytosol]

24. Salmochelin S4 Fe III reduction Fe III unloading
   Reduced FMN + 2 Salmochelin-S4-Fe-III → 2 Fe2+ + FMN + 2 H+ + 2 Salmochelin-S4  (cytosol)

25. Iron (Fe+2) transport out via proton antiport (periplasm)
   Fe2+ [cytosol] + H+ [periplasm] → H+ [cytosol] + Fe2+ [periplasm]
   Genes: WP_063680690.1

26. Iron (II) transport via ABC system (periplasm)
   ATP [cytosol] + H2O [cytosol] + Fe2+ [periplasm] → ADP [cytosol] + Fe2+ [cytosol] + H+ [cytosol] + Phosphate [cytosol]
   Genes: WP_027554519.1 or WP_063680618.1

27. Ferroxidase, EC 1.16.3.1
   4 Fe2+ + 4 H+ + O2 → 4 Fe3+ + 2 H2O  (periplasm)
   Genes: WP_063682275.1

28. Salmochelin S4 transport secretion periplasm
   H+ [periplasm] + Salmochelin-S4 [periplasm] → H+ [cytosol] + Salmochelin-S4 [extracellular space]

29. Sulfate transport in via proton symport (periplasm to cytoplasm)
   H+ [periplasm] + Sulfate [periplasm] → H+ [cytosol] + Sulfate [cytosol]
   Genes: WP_063679127.1

30. Sulfate transport via ABC system (periplasm), EC 3.6.3.25
   ATP [cytosol] + H2O [cytosol] + Sulfate [periplasm] → ADP [cytosol] + H+ [cytosol] + Phosphate [cytosol] + Sulfate [cytosol]
   Genes: (WP_027553533.1 and WP_063678537.1 and WP_063678538.1) or (WP_063677259.1 and WP_063677305.1 and WP_063677306.1 and WP_082907807.1)

31. Thiosulfate transport via ABC system (periplasm), EC 3.6.3.25
   ATP [cytosol] + H2O [cytosol] + Thiosulfate [periplasm] → ADP [cytosol] + H+ [cytosol] + Phosphate [cytosol] + Thiosulfate [cytosol]
   Genes: WP_063677259.1 and WP_063677305.1 and WP_063677306.1 and WP_082907807.1

32. Zinc (Zn+2) transport out via proton antiport (periplasm)
   Zinc [cytosol] + H+ [periplasm] → H+ [cytosol] + Zinc [periplasm]
   Genes: WP_063678087.1 or WP_063679407.1 or WP_063680690.1

33. Cadmium (Cd+2) transport out via proton antiport (periplasm)
   Cadmium [cytosol] + H+ [periplasm] → H+ [cytosol] + Cadmium [periplasm]
   Genes: WP_063678087.1 or WP_063679407.1 or WP_063680690.1

34. Cadmium (+2) transport in via permease (no H+)
   Cadmium [periplasm] → Cadmium [cytosol]

35. Cobalt (Co+2) transport out via proton antiport (periplasm)
   Co2+ [cytosol] + H+ [periplasm] → H+ [cytosol] + Co2+ [periplasm]
   Genes: WP_063678087.1 or WP_063679407.1 or WP_063680690.1

36. Cobalt transport in via permease (no H+)
   Co2+ [periplasm] → Co2+ [cytosol]
   Genes: WP_063679209.1

37. Potassium transport in via proton symport (periplasm)
   H+ [periplasm] + Potassium [periplasm] → H+ [cytosol] + Potassium [cytosol]
   Genes: WP_027551697.1

38. Potassium transport out via proton antiport (periplasm)
   Potassium [cytosol] + H+ [periplasm] → H+ [cytosol] + Potassium [periplasm]
   Genes: WP_063677966.1 or AXW67_RS19785 [WP_063679203_1]

39. Nickle (Ni+2) transport out via proton antiport (periplasm)
   Nickel [cytosol] + H+ [periplasm] → H+ [cytosol] + Nickel [periplasm]
   Genes: WP_063678087.1 or WP_063679407.1 or WP_063680690.1

40. Nickel (+2) transport in via permease (no H+)
   Nickel [periplasm] → Nickel [cytosol]
   Genes: WP_063679209.1